A KEGG organism pathway
Organism: Bombus terrestris (buff-tailed bumblebee) (Eukaryotes > Animals > Insects > Hymenoptera)
Projected from a reference pathway through KEGG orthologs, so not all of it need apply to this organism.

[Interactions and regulation (reference wiring, genes placed by orthology)]
  Sec13/Sec31 binds Sec23/Sec24AB/Sec24CD and Sar1.
  100652166 [PREB] activates Sar1.
  Ero1L activates Pdi group (Pdi, CaBP1, wbl, prtp).
  100649471 [BCAP31]/100649710 [BCAP31] binds the complex of l(1)G0320 group (l(1)G0320, SsRbeta, Tapdelta, 100650614 [SSR3]) + Sec61alpha/Sec61beta/100644410 [SEC61G].
  Svip inhibits Gint3 group (Gint3, 100644050 [UBXN1_4], 100645773 [UBXN1_4], 100648434 [NSFL1C]) and Npl4.
  Svip binds TER94.
  Gint3 group binds TER94.
  Npl4 binds TER94 and Ufd1-like.
  PEK activates eIF2alpha by phosphorylation.
  eIF2alpha activates crc.
  wfs1 inhibits Atf6.
  Ire1 activates Xbp1.
  Ask1 activates 100631092 [MAP2K7].
  100631092 [MAP2K7] activates bsk.

[Genes]
  Sec61alpha (100644740): protein transport protein Sec61 subunit alpha [K10956]
  Sec61beta (100645405): protein transport protein Sec61 subunit beta [K09481]
  100644410: protein transport protein Sec61 subunit gamma [K07342]
  Trp1 (100647058): LOW QUALITY PROTEIN: translocation protein SEC62 [K12275]
  Sec63 (100652104): translocation protein SEC63 homolog [K09540]
  Rpn1 (105666025): dolichyl-diphosphooligosaccharide--protein glycosyltransferase subunit 1 [K12666]
  OstDelta (100642495): dolichyl-diphosphooligosaccharide--protein glycosyltransferase subunit 2 [K12667]
  Dad1 (100648186): dolichyl-diphosphooligosaccharide--protein glycosyltransferase subunit DAD1 [K12668]
  Ost48 (100648117): dolichyl-diphosphooligosaccharide--protein glycosyltransferase 48 kDa subunit [K12670]
  Stt3B (100647181): dolichyl-diphosphooligosaccharide--protein glycosyltransferase subunit STT3B [K07151; EC 2.4.99.18]
  Stt3A (100650853): dolichyl-diphosphooligosaccharide--protein glycosyltransferase subunit STT3A [K07151; EC 2.4.99.18]
  Ostgamma (100647725): tumor suppressor candidate 3 [K19478]
  100650741: oligosaccharyltransferase complex subunit OSTC [K26501]
  GCS1 (100642977): LOW QUALITY PROTEIN: mannosyl-oligosaccharide glucosidase GCS1 [K01228; EC 3.2.1.106]
  Sil1 (100643271): nucleotide exchange factor SIL1 [K14001]
  Grp170 (100642850): LOW QUALITY PROTEIN: hypoxia up-regulated protein 1 [K09486]
  shv (100652165): dnaJ homolog shv [K09517]
  100651703: dnaJ homolog subfamily C member 1 [K09521]
  P58IPK (100650289): dnaJ homolog subfamily C member 3 [K09523]
  Gp93 (100649277): LOW QUALITY PROTEIN: endoplasmin [K09487]
  GCS2alpha (100644473): neutral alpha-glucosidase AB isoform X4 [K05546; EC 3.2.1.207]
  GCS2beta (100642786): glucosidase 2 subunit beta [K08288]
  100643471: calnexin isoform X1 [K08054]
  ERp60 (100648662): protein disulfide-isomerase A3 [K08056; EC 5.3.4.1]
  Calr (100643307): calreticulin [K08057]
  alpha-Man-Ia (100646409): mannosyl-oligosaccharide 1,2-alpha-mannosidase IA isoform X1 [K01230; EC 3.2.1.113]
  alpha-Man-Ib (100651817): endoplasmic reticulum mannosyl-oligosaccharide 1,2-alpha-mannosidase [K23741; EC 3.2.1.209]
  100642941: vesicular integral-membrane protein VIP36 [K10082]
  ergic53 (100652326): protein ERGIC-53 [K10080]
  100652166: prolactin regulatory element-binding protein [K14003]
  Sar1 (100650902): GTP-binding protein SAR1 [K07953; EC 3.6.5.-]
  Sec13 (100648130): protein SEC13 homolog [K14004]
  Sec31 (100650237): protein transport protein Sec31A [K14005]
  Sec23 (100644646): protein transport protein Sec23A isoform X2 [K14006]
  Sec24AB (100648491): protein transport protein Sec24B isoform X1 [K14007]
  Sec24CD (100642413): protein transport protein Sec24C [K14007]
  Uggt (100650087): UDP-glucose:glycoprotein glucosyltransferase isoform X1 [K11718; EC 2.4.1.-]
  Edem1 (100643366): ER degradation-enhancing alpha-mannosidase-like protein 2 [K10085]
  Edem2 (100648424): ER degradation-enhancing alpha-mannosidase-like protein 3 [K10086]
  Pdi (100651233): protein disulfide-isomerase [K09580; EC 5.3.4.1]
  CaBP1 (100652249): protein disulfide-isomerase A6 homolog [K09584; EC 5.3.4.1]
  wbl (100645660): endoplasmic reticulum resident protein 29 [K09586]
  prtp (100649717): thioredoxin domain-containing protein 5 homolog [K13984; EC 5.3.4.1]
  Ero1L (100651030): ero1-like protein isoform X1 [K10950; EC 1.8.4.-]
  100650985: endoplasmic reticulum lectin 1 [K14008]
  l(1)G0320 (100646350): LOW QUALITY PROTEIN: translocon-associated protein subunit alpha [K13249]
  SsRbeta (100650833): translocon-associated protein subunit beta [K13250]
  100650614: translocon-associated protein subunit gamma [K13251]
  Tapdelta (100647141): translocon-associated protein subunit delta [K04571]
  100649471: B-cell receptor-associated protein 31 [K14009]
  100649710: B-cell receptor-associated protein 31 [K14009]
  TRAM (100648566): translocating chain-associated membrane protein 1 [K14010]
  Der-1 (100645953): derlin-1 [K11519]
  Der-2 (100642979): derlin-2 [K13989]
  100644050: UBX domain-containing protein 1 [K24348]
  100645773: UBX domain-containing protein 4 isoform X1 [K24348]
  Gint3 (100645757): UBX domain-containing protein 6 [K14011]
  100648434: LOW QUALITY PROTEIN: NSFL1 cofactor p47 [K14012]
  Svip (100645401): small VCP/p97-interacting protein [K14014]
  TER94 (100642465): transitional endoplasmic reticulum ATPase TER94 [K13525]
  Npl4 (100649146): nuclear protein localization protein 4 homolog [K14015]
  Ufd1-like (100648660): ubiquitin fusion degradation protein 1 homolog isoform X1 [K14016]
  100650203: heat shock 70 kDa protein cognate 4 isoform X1 [K03283]
  Hsc70-4 (100645451): heat shock 70 kDa protein cognate 4 [K03283]
  100644229: LOW QUALITY PROTEIN: heat shock 70 kDa protein cognate 4 [K03283]
  Droj2 (100645708): dnaJ homolog subfamily A member 1 [K09502]
  100645002: dnaJ protein homolog 1 [K09507]
  100648038: dnaJ homolog subfamily B member 12 isoform X1 [K09518]
  Csp (100650974): dnaJ homolog subfamily C member 5 isoform X1 [K09525]
  100645819: heat shock protein 83 [K04079]
  Hsp90 (100645524): heat shock protein 83 [K04079]
  Hsc70Cb (100646893): heat shock 70 kDa protein 4 isoform X1 [K09485]
  100645375: BAG family molecular chaperone regulator 2 [K09556]
  100650822: hsp70-binding protein 1 isoform X1 [K09562]
  100652068: protein lethal(2)essential for life [K09542]
  105666322: protein lethal(2)essential for life [K09542]
  105667104: protein lethal(2)essential for life [K09542]
  100651433: protein lethal(2)essential for life [K09542]
  100649836: LOW QUALITY PROTEIN: protein lethal(2)essential for life [K09542]
  105666325: protein lethal(2)essential for life [K09542]
  Yod1 (100651488): ubiquitin thioesterase OTU1 [K13719; EC 3.1.2.-]
  Plap (100645851): phospholipase A-2-activating protein [K14018]
  Rad23 (100646741): UV excision repair protein RAD23 homolog B [K10839]
  Ubqn (100644252): ubiquilin-4 [K04523]
  Pngl (100651042): peptide-N(4)-(N-acetyl-beta- glucosaminyl)asparagine amidase [K01456; EC 3.5.1.52]
  100646908: ataxin-3 isoform X2 [K11863; EC 3.4.22.-]
  Ube4B (100649777): ubiquitin conjugation factor E4 B [K10597; EC 2.3.2.27]
  PEK (100645795): eukaryotic translation initiation factor 2-alpha kinase [K08860; EC 2.7.11.1]
  eIF2alpha (100644062): eukaryotic translation initiation factor 2 subunit 1 [K03237]
  crc (100651688): activating transcription factor of chaperone isoform X1 [K04374]
  Atf6 (100650393): cyclic AMP-dependent transcription factor ATF-6 alpha [K09054]
  wfs1 (100642820): wolframin [K14020]
  S1P (100643281): membrane-bound transcription factor site-1 protease [K08653; EC 3.4.21.112]
  S2P (100648700): membrane-bound transcription factor site-2 protease [K07765; EC 3.4.24.85]
  Xbp1 (100647771): LOW QUALITY PROTEIN: uncharacterized protein LOC100647771 [K09027]
  Ire1 (100647594): LOW QUALITY PROTEIN: serine/threonine-protein kinase/endoribonuclease IRE1 [K08852; EC 2.7.11.1, 3.1.26.-]
  Ask1 (100644945): mitogen-activated protein kinase kinase kinase 15 isoform X1 [K04426; EC 2.7.11.25]
  100631092: dual specificity mitogen-activated protein kinase kinase hemipterous [K04431; EC 2.7.12.2]
  bsk (100631091): stress-activated protein kinase JNK isoform X3 [K04440; EC 2.7.11.24]
  MARCH6 (100649825): E3 ubiquitin-protein ligase MARCH6 [K10661; EC 2.3.2.27]
  100651795: LOW QUALITY PROTEIN: ubiquitin-conjugating enzyme E2 J1 [K10578; EC 2.3.2.23]
  100651743: ubiquitin-conjugating enzyme E2 J2 [K04554; EC 2.3.2.23]
  Ube2g1 (100649873): ubiquitin-conjugating enzyme E2 G1 [K10575; EC 2.3.2.23]
  Ubc7 (100644043): ubiquitin-conjugating enzyme E2 G2 isoform X1 [K04555; EC 2.3.2.23]
  sip3 (100651003): E3 ubiquitin-protein ligase synoviolin A [K10601; EC 2.3.2.27]
  105667135: E3 ubiquitin-protein ligase RNF185 [K10666; EC 2.3.2.27]
  105666332: uncharacterized protein LOC105666332 isoform X1 [K14025]
  Hrd3 (100647755): protein sel-1 homolog 1 [K14026]
  100647877: E3 ubiquitin-protein ligase AMFR [K10636; EC 2.3.2.36]
  STUB1 (100644803): E3 ubiquitin-protein ligase CHIP [K09561; EC 2.3.2.27]
  eff (100644959): ubiquitin-conjugating enzyme E2-17 kDa [K06689; EC 2.3.2.23]
  park (100649117): E3 ubiquitin-protein ligase parkin [K04556; EC 2.3.2.31]
  Roc1a (100643234): RING-box protein 1A [K03868; EC 2.3.2.32]
  Cul1 (100650301): cullin-1 [K03347]
  SkpA (100651427): S-phase kinase-associated protein 1 [K03094]
  100648541: LOW QUALITY PROTEIN: F-box only protein 44 [K10100]

This pathway is Protein processing in endoplasmic reticulum - Bombus terrestris (buff-tailed bumblebee).
KEGG pathway bter04141
Class: Genetic Information Processing > Folding, sorting and degradation
